Pathway: Histidine metabolism - Polaribacter batillariae
KEGG pathway pbat00340
Organism: Polaribacter batillariae (Prokaryotes > Bacteria > Bacteroidota > Polaribacter)
Derived from the reference map by orthology, which does not show that the pathway is active here.
Class: Metabolism > Amino acid metabolism

[Histidine biosynthesis, PRPP => histidine (module M00026, complete in this genome)]
1) 5-Phospho-alpha-D-ribose 1-diphosphate <=> 1-(5-Phospho-D-ribosyl)-ATP. 1-(5-Phospho-D-ribosyl)-ATP + Diphosphate <=> ATP + 5-Phospho-alpha-D-ribose 1-diphosphate (R01071, EC 2.4.2.17). Catalysed by ATP phosphoribosyltransferase: JL193_01380.
2) 1-(5-Phospho-D-ribosyl)-ATP => Phosphoribosyl-AMP. 1-(5-Phospho-D-ribosyl)-ATP + H2O <=> Phosphoribosyl-AMP + Diphosphate (R04035, EC 3.6.1.31). Catalysed by phosphoribosyl-AMP cyclohydrolase / phosphoribosyl-ATP pyrophosphohydrolase: JL193_01335.
3) Phosphoribosyl-AMP => 5-(5-Phospho-D-ribosylaminoformimino)-1-(5-phosphoribosyl)-imidazole-4-carboxamide. Phosphoribosyl-AMP + H2O <=> 5-(5-Phospho-D-ribosylaminoformimino)-1-(5-phosphoribosyl)-imidazole-4-carboxamide (R04037, EC 3.5.4.19). Catalysed by phosphoribosyl-AMP cyclohydrolase / phosphoribosyl-ATP pyrophosphohydrolase: JL193_01335.
4) 5-(5-Phospho-D-ribosylaminoformimino)-1-(5-phosphoribosyl)-imidazole-4-carboxamide <=> N-(5'-Phospho-D-1'-ribulosylformimino)-5-amino-1-(5''-phospho-D-ribosyl)-4-imidazolecarboxamide (R04640, EC 5.3.1.16). Catalysed by phosphoribosylformimino-5-aminoimidazole carboxamide ribotide isomerase: JL193_01345.
5) N-(5'-Phospho-D-1'-ribulosylformimino)-5-amino-1-(5''-phospho-D-ribosyl)-4-imidazolecarboxamide => D-erythro-1-(Imidazol-4-yl)glycerol 3-phosphate. N-(5'-Phospho-D-1'-ribulosylformimino)-5-amino-1-(5''-phospho-D-ribosyl)-4-imidazolecarboxamide + L-Glutamine <=> D-erythro-1-(Imidazol-4-yl)glycerol 3-phosphate + 1-(5'-Phosphoribosyl)-5-amino-4-imidazolecarboxamide + L-Glutamate (R04558, EC 4.3.2.10). Catalysed by imidazole glycerol-phosphate synthase subunit HisF: hisF (JL193_01340); imidazole glycerol-phosphate synthase subunit HisH: hisH (JL193_01360).
6) D-erythro-1-(Imidazol-4-yl)glycerol 3-phosphate => 3-(Imidazol-4-yl)-2-oxopropyl phosphate. D-erythro-1-(Imidazol-4-yl)glycerol 3-phosphate <=> 3-(Imidazol-4-yl)-2-oxopropyl phosphate + H2O (R03457, EC 4.2.1.19). Catalysed by imidazoleglycerol-phosphate dehydratase / histidinol-phosphatase: hisB (JL193_01365).
7) 3-(Imidazol-4-yl)-2-oxopropyl phosphate <=> L-Histidinol phosphate. L-Histidinol phosphate + 2-Oxoglutarate <=> 3-(Imidazol-4-yl)-2-oxopropyl phosphate + L-Glutamate (R03243, EC 2.6.1.9). Catalysed by histidinol-phosphate aminotransferase: hisC (JL193_01370).
8) L-Histidinol phosphate => L-Histidinol. L-Histidinol phosphate + H2O <=> L-Histidinol + Orthophosphate (R03013, EC 3.1.3.15). Catalysed by imidazoleglycerol-phosphate dehydratase / histidinol-phosphatase: hisB.
9) L-Histidinol => L-Histidinal. L-Histidinol + NAD+ <=> L-Histidinal + NADH + H+ (R03012, EC 1.1.1.23). Catalysed by histidinol dehydrogenase: hisD (JL193_01375).
10) L-Histidinal => L-Histidine. L-Histidinal + H2O + NAD+ <=> L-Histidine + NADH + H+ (R01163, EC 1.1.1.23). Catalysed by histidinol dehydrogenase: hisD.

[Histidine degradation, histidine => N-formiminoglutamate => glutamate (module M00045, complete in this genome)]
1) L-Histidine => Urocanate. L-Histidine <=> Urocanate + Ammonia (R01168, EC 4.3.1.3). Catalysed by histidine ammonia-lyase: hutH (JL193_13315).
2) Urocanate => 4-Imidazolone-5-propanoate. 4-Imidazolone-5-propanoate <=> Urocanate + H2O (R02914, EC 4.2.1.49). Catalysed by urocanate hydratase: JL193_13310.
3) 4-Imidazolone-5-propanoate => N-Formimino-L-glutamate. 4-Imidazolone-5-propanoate + H2O <=> N-Formimino-L-glutamate (R02288, EC 3.5.2.7). Catalysed by imidazolonepropionase: JL193_13305.
4) N-Formimino-L-glutamate => N-Formyl-L-glutamate. Reaction R02286. No gene is listed for this step.
5) N-Formyl-L-glutamate => L-Glutamate. Reaction R00525. No gene is listed for this step.
  Alternative to steps 4-5: N-Formimino-L-glutamate => L-Glutamate. N-Formimino-L-glutamate + H2O <=> L-Glutamate + Formamide (R02285, EC 3.5.3.8). Catalysed by formiminoglutamase: hutG (JL193_13300), JL193_05080.

[Modules complete in this genome]
  Histidine biosynthesis, PRPP => histidine (M00026)
  Histidine degradation, histidine => N-formiminoglutamate => glutamate (M00045)
